S-adenosyl-L-methionine biosynthesis in Erythrobacter insulae

Class: Amino-acid biosynthesis. Proteins placed by automatic annotation (unreviewed entries).

Sub-pathway: S-adenosyl-L-methionine from L-methionine
Step 1 of 1: methionine adenosyltransferase (EC 2.5.1.6). Genes: metK (FGU71_06560, A0A547PBN1)
  L-methionine + ATP + H2O = S-adenosyl-L-methionine + phosphate + diphosphate [RHEA:21080]
